EMBL GEMs Vagococcus penaei CD276: genome-scale metabolic model of Vagococcus penaei CD276
Built automatically with CarveMe from the RefSeq genome (Machado et al. 2018, PMID 30192979).

The model has 1102 reactions, 835 metabolites and 508 genes. Metabolites by compartment: cytosol 624, extracellular space 131, periplasm 80.
The model file names no subsystems; reactions are grouped by the subsystem or pathway that their identifiers have in BiGG, VMH, KEGG or MetaCyc, so a group may be only a fragment of its pathway.

Subsystems (reactions, genes):
- Exchange and demand reactions: 131, 0
- Cell Envelope Biosynthesis: 92, 28
- Glycerophospholipid metabolism: 80, 12
- Transport: 73, 81
- Nucleotide Salvage Pathway: 72, 36
- Cofactor and Prosthetic Group Biosynthesis: 67, 50
- Alternate Carbon Metabolism: 62, 55
- Transport, Inner Membrane: 50, 27
- Membrane Lipid Metabolism: 45, 17
- Transport, extracellular: 31, 12
- Transport, Outer Membrane Porin: 29, 1
- Purine and Pyrimidine Biosynthesis: 20, 22
- Glycolysis / Gluconeogenesis: 18, 25
- Arginine and proline metabolism: 15, 11
- Inorganic Ion Transport and Metabolism: 15, 6
- Pyruvate metabolism: 13, 16
- Threonine and Lysine Metabolism: 13, 12
- Tyrosine, Tryptophan, and Phenylalanine Metabolism: 13, 12
- Reactions with no subsystem: 13, 9
- Cysteine Metabolism: 12, 8
- Carbohydrates and related molecules: 11, 7
- Methionine Metabolism: 10, 5
- Pentose phosphate pathway: 10, 12
- Oxidative Phosphorylation: 9, 8
- Folate Metabolism: 9, 7
- Membrane Metabolism: 9, 0
- Methylglyoxal Metabolism: 7, 5
- Valine, leucine and isoleucine degradation: 7, 5
- Nucleotides and nucleic acids: 7, 5
- Valine, leucine, and isoleucine metabolism: 6, 2
- Aromatic Compounds Degradation, B Ketoadipate pathway: 6, 1
- Fatty Acid Metabolism: 6, 0
- Sterol Biosynthesis: 6, 3
- Butanoate metabolism: 5, 5
- Citric Acid Cycle: 5, 5
- Alanine and Aspartate Metabolism: 5, 7
- Nitrogen metabolism: 5, 4
- Glycine and Serine Metabolism: 5, 5
- Amino acids and related molecules: 5, 2
- Transport, Outer Membrane: 4, 1
- Lipids: 4, 1
- Starch and sucrose metabolism: 4, 3
- Pyrimidine metabolism: 4, 2
- Anaplerotic Reactions: 4, 4
- NAD Metabolism: 4, 3
- Nucleotide Metabolism: 3, 3
- TCA cycle: 3, 2
- ATP-driven transport: 3, 8
- Membrane bioenergetics: 3, 5
- Glutamate metabolism: 3, 3
- Central Metabolism: 3, 4
- Murein Biosynthesis: 3, 3
- Fatty Acid Degradation: 2, 1
- Murein Recycling: 2, 0
- Amino Acid Metabolism: 2, 2
- Glycerolipid metabolism: 2, 3
- Histidine metabolism: 2, 2
- Purine metabolism: 2, 1
- Alternate Carbon and Nitrogen source, Amines and Polyamines Metabolism: 2, 1
- Other Amino Acid Metabolism: 2, 2
- Folate biosynthesis: 2, 2
- Polyprenyl Metabolism: 2, 1
- Galactose metabolism: 2, 2
- Mannitol Metabolism: 2, 1
- Biomass and maintenance functions: 2, 3
- Glycine, serine, alanine, and threonine metabolism: 2, 1
- Ubiquinone and other terpenoid-quinone biosynthesis: 1, 1
- Benzoate degradation: 1, 1
- Carbohydrate Metabolism: 1, 1
- Vitamins & Cofactor Biosynthesis: 1, 1
- Pyruvate Met: 1, 1
- Nucleotides: 1, 1
- Purine metabolism (De novo): 1, 2
- Alanine, aspartate and glutamate metabolism: 1, 1
- Fatty acid synthesis: 1, 0
- Fructose and mannose metabolism: 1, 1
- Phosphate and sulfur: 1, 0
- Glycine, serine and threonine metabolism: 1, 0
- One carbon pool by folate: 1, 0
- Putative Transporters: 1, 1
- Glyoxylate Metabolism: 1, 1
- Glyoxylate and dicarboxylate metabolism: 1, 1
- Glutathione metabolism: 1, 1
- 1 2 Propanediol Catabolism: 1, 1
- Inositol Metabolism: 1, 1
- Wood Ljungadhl Pathway: 1, 0
- Nicotinate and nicotinamide metabolism: 1, 1
- Photorespiration/Glyoxylate Degredation: 1, 1
- Propanoate metabolism: 1, 0
- Vitamins and Cofactor Biosynthesis: 1, 2
- Pyridoxine Metabolism: 1, 0
- Raffinose Metabolism: 1, 2
- Alternate Carbon source: 1, 1
- Oxidoreduction of electron transfer metabolites: 1, 0
- Cofactor and Prosthetic Group Metabolism: 1, 2
- Nucleotide interconversion: 1, 0
- Thiamine metabolism: 1, 1
- Aminosugar metabolism: 1, 1

Biomass reaction Biomass reaction: 0.000215957 10-Formyltetrahydrofolate + 0.497466 L-Alanine + 0.000215957 S-Adenosyl-L-methionine + 0.286451 L-Arginine + 0.233442 L-Asparagine + 0.233442 L-Aspartate + 52.4155 ATP + 0.00504062 Calcium + 0.00504062 Chloride + 0.000557809 Coenzyme A + 9.68419e-05 Co2+ + 0.129292 CTP + 0.000686609 Cu2+ + 0.0886878 L-Cysteine + 0.0253397 DATP + 0.0261638 DCTP + 0.0261638 DGTP + 0.0253397 DTTP + 0.000215957 Flavin adenine dinucleotide oxidized + 0.00650293 Fe2+ + 0.00756142 Fe3+ + 0.254849 L-Glutamine + 0.254849 L-Glutamate + 0.59329 Glycine + 0.208303 GTP + 47.0666 H2O + 0.0917461 L-Histidine + 0.281354 L-Isoleucine + 0.189029 Potassium + 0.436303 L-Leucine + 0.332324 L-Lysine + 0.148832 L-Methionine + 0.00840103 Magnesium + 0.000215957 5,10-Methylenetetrahydrofolate + 0.000669178 Mn2+ + 9.68419e-05 Menaquinol 8 + 0.00177318 Nicotinamide adenine dinucleotide + 0.000432883 Nicotinamide adenine dinucleotide phosphate + 0.179414 L-Phenylalanine + 0.214074 L-Proline + 0.000215957 Pyridoxal 5'-phosphate + 0.000215957 Riboflavin + 0.208977 L-Serine + 0.004201 Sulfate + 0.000215957 5,6,7,8-Tetrahydrofolate + 0.000215957 Thiamine diphosphate + 0.245675 L-Threonine + 0.0550478 L-Tryptophan + 0.133541 L-Tyrosine + 0.0968419 Undecaprenyl-diphospho-N-acetylmuramoyl-(N-acetylglucosamine)-L-ala-D-glu-meso-2,6-diaminopimeloyl-D-ala-D-ala + 0.139553 UTP + 0.409798 L-Valine + 0.000330231 Zinc => 52.2462 ADP + 52.2462 H+ + 52.242 Phosphate + 0.749462 Diphosphate